L-serine biosynthesis in Corynebacterium qintianiae

Class: Amino-acid biosynthesis. Proteins placed by automatic annotation (unreviewed entries).

Sub-pathway: L-serine from 3-phospho-D-glycerate
Step 1 of 3: phosphoglycerate dehydrogenase (EC 1.1.1.95); 2-oxoglutarate reductase (EC 1.1.1.399). Genes: G7Y29_04625 (A0A7T0KQ88)
  (2R)-3-phosphoglycerate + NAD(+) = 3-phosphooxypyruvate + NADH + H(+) [RHEA:12641]
  (R)-2-hydroxyglutarate + NAD(+) = 2-oxoglutarate + NADH + H(+) [RHEA:49612]
Step 2 of 3: phosphoserine transaminase (EC 2.6.1.52). Genes: serC (G7Y29_03010, A0A7T0KN36)
  O-phospho-L-serine + 2-oxoglutarate = 3-phosphooxypyruvate + L-glutamate [RHEA:14329]
  4-(phosphooxy)-L-threonine + 2-oxoglutarate = (R)-3-hydroxy-2-oxo-4-phosphooxybutanoate + L-glutamate [RHEA:16573]
Step 3 of 3: phosphoserine phosphatase (EC 3.1.3.3). Genes: serB (G7Y29_08675, A0A7T0PEL1)
  O-phospho-D-serine + H2O = D-serine + phosphate [RHEA:24873]
  O-phospho-L-serine + H2O = L-serine + phosphate [RHEA:21208]
